One subsystem of AGORA2 Bacteroides salyersiae CL02T12C01, a genome-scale metabolic model of Bacteroides salyersiae CL02T12C01, version 2.01: 15 reactions and 14 genes.

1. 1-deoxy-D-xylulose 5-phosphate synthase, EC 4.1.3.37
   Glyceraldehyde 3-phosphate + H+ + Pyruvate -> CO2 + 1-deoxy-D-xylulose 5-phosphate  (cytosol)
   Genes: 997887.3.658.peg

2. 1-deoxy-D-xylulose reductoisomerase, reversible, EC 1.1.1.267
   1-deoxy-D-xylulose 5-phosphate + H+ + NADPH <-> 2-C-methyl-D-erythritol 4-phosphate + NADP+  (cytosol)
   Genes: HMPREF1071_RS21540 or RB604_RS20560 [WP_005933297.1]

3. 2-C-methyl-D-erythritol 4-phosphate cytidylyltransferase, EC 2.7.7.60
   2-C-methyl-D-erythritol 4-phosphate + CTP + H+ -> 4-(cytidine 5-diphospho)-2-C-methyl-D-erythritol + Diphosphate  (cytosol)
   Genes: HMPREF1071_RS20305 or RB604_RS00330 [WP_007482114.1]

4. 4-(cytidine 5-diphospho)-2-C-methyl-D-erythritol kinase, EC 2.7.1.148
   4-(cytidine 5-diphospho)-2-C-methyl-D-erythritol + ATP -> 2-phospho-4-(cytidine 5-diphospho)-2-C-methyl-D-erythritol + ADP + H+  (cytosol)
   Genes: HMPREF1071_RS15940

5. 2-C-methyl-D-erythritol 2,4-cyclodiphosphate synthase, EC 4.6.1.12
   2-phospho-4-(cytidine 5-diphospho)-2-C-methyl-D-erythritol -> 2-C-methyl-D-erythritol 2,4-cyclodiphosphate + CMP  (cytosol)
   Genes: HMPREF1071_RS22090 or WP_005934067.1

6. 2C-methyl-D-erythritol 2,4 cyclodiphosphate dehydratase, EC 1.17.7.1
   2-C-methyl-D-erythritol 2,4-cyclodiphosphate + NADH -> 1-hydroxy-2-methyl-2-(E)-butenyl 4-diphosphate + H2O + NAD+  (cytosol)
   Genes: HMPREF1071_RS09740

7. 1-hydroxy-2-methyl-2-(E)-butenyl 4-diphosphate reductase (dmpp), EC 1.17.1.2
   1-hydroxy-2-methyl-2-(E)-butenyl 4-diphosphate + H+ + NADH -> Dimethylallyl diphosphate + H2O + NAD+  (cytosol)
   Genes: HMPREF1071_RS21300 or RB604_RS20800 [WP_007482337.1]

8. 4-hydroxy-3-methylbut-2-enyl diphosphate reductase (NADP), reversible, EC 1.17.1.2
   1-hydroxy-2-methyl-2-(E)-butenyl 4-diphosphate + H+ + NADPH <-> Dimethylallyl diphosphate + H2O + NADP+  (cytosol)
   Genes: RB604_RS20800 [WP_007482337.1] or HMPREF1071_RS21300

9. dimethylallyl-diphosphate:leachianone-G 2-dimethylallyltransferase
   Dimethylallyl diphosphate + Leachianone G <-> Diphosphate + Sophoraflavanone G  (cytosol)
   Genes: HMPREF1071_RS02565 or HMPREF1071_RS02020

10. dimethylallyl-diphosphate:naringenin 8-dimethylallyltransferase
   Dimethylallyl diphosphate + Naringenin <-> Flavaprenin + Diphosphate  (cytosol)
   Genes: HMPREF1071_RS21480

11. 1-hydroxy-2-methyl-2-(E)-butenyl 4-diphosphate reductase (ipdp), EC 1.17.1.2
   1-hydroxy-2-methyl-2-(E)-butenyl 4-diphosphate + H+ + NADH -> H2O + Isopentenyl diphosphate + NAD+  (cytosol)
   Genes: HMPREF1071_RS21300 or RB604_RS20800 [WP_007482337.1]

12. all-trans-Heptaprenyltransferase, EC 2.5.1.90
   all-trans-Heptaprenyl diphosphate + Isopentenyl diphosphate -> all-trans-Octaprenyl diphosphate + Diphosphate  (cytosol)

13. trans-hexaprenyltranstransferase, EC 2.5.1.30
   all-trans-Hexaprenyl diphosphate + Isopentenyl diphosphate -> all-trans-Heptaprenyl diphosphate + Diphosphate  (cytosol)

14. Hexaprenyl-pyrophosphate-synthase, EC 2.5.1.83
   Farnesyl diphosphate + 3 Isopentenyl diphosphate -> all-trans-Hexaprenyl diphosphate + 3 Diphosphate  (cytosol)

15. isopentenyl-diphosphateNAD(P)+ oxidoreductase, EC 1.17.1.2
   1-hydroxy-2-methyl-2-(E)-butenyl 4-diphosphate + H+ + NADPH -> H2O + Isopentenyl diphosphate + NADP+  (cytosol)
   Genes: RB604_RS20800 [WP_007482337.1] or HMPREF1071_RS21300

Subsystem: Terpenoid backbone biosynthesis